Organism: Arabidopsis thaliana
Source: MapMan bin assignment (PLAZA 5.0)

Iron/zinc cation transporter (1):
- AT2G47830 (Cation efflux family protein)

Manganese cation transporter (4):
- MTP11 (Cation efflux family protein)
- AT3G58060 (Cation efflux family protein)
- AT1G79520 (Cation efflux family protein)
- AT1G16310 (Cation efflux family protein)

Zinc cation transporter (6):
AT2G04620 AT3G12100 MTPA1 MTPA2 MTPB1 ZAT

Metal cation transporter (1):
- AT1G51610 (Cation efflux family protein)

MapMan bin: Solute transport > carrier-mediated transport > CDF superfamily > CDF family
Identifier: 24.2.9.2
Parent bin: Solute transport > carrier-mediated transport > CDF superfamily
Child terms with annotated genes: Solute transport > carrier-mediated transport > CDF superfamily > CDF family > iron/zinc cation transporter (Fe/Zn-CDF) (1); Solute transport > carrier-mediated transport > CDF superfamily > CDF family > manganese cation transporter (Mn-CDF) (4); Solute transport > carrier-mediated transport > CDF superfamily > CDF family > zinc cation transporter (Zn-CDF) (6); Solute transport > carrier-mediated transport > CDF superfamily > CDF family > metal cation transporter (1)
